FMN biosynthesis in Flavobacterium haoranii

Class: Cofactor biosynthesis. Proteins placed by automatic annotation (unreviewed entries).

Sub-pathway: FMN from riboflavin (ATP route)
Step 1 of 1: riboflavin kinase (EC 2.7.1.26); FAD synthase (EC 2.7.7.2). Genes: SAMN05444337_0673 (A0A1M6DKI9)
  riboflavin + ATP = FMN + ADP + H(+) [RHEA:14357]
  FMN + ATP + H(+) = FAD + diphosphate [RHEA:17237]
